Pathway: Arginine and proline metabolism - Neisseria mucosa FDAARGOS_260
KEGG pathway nsi00330
Organism: Neisseria mucosa FDAARGOS_260 (Prokaryotes > Bacteria > Betaproteobacteria > Neisseria)
Genes are placed on KEGG's reference pathway by orthology. The organism may not use every step.
Class: Metabolism > Amino acid metabolism

Proline biosynthesis, glutamate => proline (module M00015, complete in this genome):
(1) L-Glutamate => L-Glutamyl 5-phosphate. ATP + L-Glutamate <=> ADP + L-Glutamyl 5-phosphate (R00239, EC 2.7.2.11). Catalysed by glutamate 5-kinase: A6J88_02710.
(2) L-Glutamyl 5-phosphate => L-Glutamate 5-semialdehyde. L-Glutamate 5-semialdehyde + Orthophosphate + NADP+ <=> L-Glutamyl 5-phosphate + NADPH + H+ (R03313, EC 1.2.1.41). Catalysed by glutamate-5-semialdehyde dehydrogenase: A6J88_07370.
(3) L-Glutamate 5-semialdehyde <=> (S)-1-Pyrroline-5-carboxylate. L-Glutamate 5-semialdehyde <=> (S)-1-Pyrroline-5-carboxylate + H2O (R03314). Non-enzymatic.
(4) (S)-1-Pyrroline-5-carboxylate <=> L-Proline. L-Proline + NADP+ <=> (S)-1-Pyrroline-5-carboxylate + NADPH + H+ (R01251, EC 1.5.1.2). Catalysed by pyrroline-5-carboxylate reductase: A6J88_03750.

Proline degradation, proline => glutamate (module M00970, complete in this genome):
(1) L-Proline => (S)-1-Pyrroline-5-carboxylate. L-Proline + Quinone <=> (S)-1-Pyrroline-5-carboxylate + Hydroquinone (R01253, EC 1.5.5.2). Catalysed by RHH-type transcriptional regulator, proline utilization regulon repressor / proline dehydrogenase / delta 1-pyrroline-5-carboxylate dehydrogenase: A6J88_01190.
(2) (S)-1-Pyrroline-5-carboxylate <=> L-Glutamate 5-semialdehyde. L-Glutamate 5-semialdehyde <=> (S)-1-Pyrroline-5-carboxylate + H2O (R03314). Non-enzymatic.
(3) L-Glutamate 5-semialdehyde => L-Glutamate. L-Glutamate 5-semialdehyde + NADP+ + H2O <=> L-Glutamate + NADPH + H+ (R13148, EC 1.2.1.88). Catalysed by RHH-type transcriptional regulator, proline utilization regulon repressor / proline dehydrogenase / delta 1-pyrroline-5-carboxylate dehydrogenase: A6J88_01190.

Polyamine biosynthesis, arginine => agmatine => putrescine => spermidine (module M00133, partly present):
(1) L-Arginine => Agmatine. Reaction R00566. No gene is listed for this step.
(2) Agmatine => Putrescine. Reaction R01157. No gene is listed for this step.
(3) New starting compound: S-Adenosyl-L-methionine => S-Adenosylmethioninamine. S-Adenosyl-L-methionine + H+ <=> S-Adenosylmethioninamine + CO2 (R00178, EC 4.1.1.50). Catalysed by S-adenosylmethionine decarboxylase: speD (A6J88_11655).
(4) S-Adenosylmethioninamine + Putrescine => Spermidine. S-Adenosylmethioninamine + Putrescine <=> 5'-Methylthioadenosine + Spermidine (R01920, EC 2.5.1.16). Catalysed by spermidine synthase: A6J88_08735, A6J88_06635.

Further reactions:
N4-Acetylaminobutanal => 4-Acetamidobutanoate. N4-Acetylaminobutanal + NAD+ + H2O <=> 4-Acetamidobutanoate + NADH + H+ (R05050, EC 1.2.1.3). Catalysed by aldehyde dehydrogenase (NAD+): A6J88_06175.
gamma-L-Glutamylputrescine => gamma-Glutamyl-gamma-aminobutyraldehyde. gamma-L-Glutamylputrescine + H2O + Oxygen <=> gamma-Glutamyl-gamma-aminobutyraldehyde + Ammonia + Hydrogen peroxide (R07415, EC 1.4.3.-). Catalysed by gamma-glutamylputrescine oxidase: A6J88_11280.
(S)-1-Pyrroline-5-carboxylate <=> L-Proline. L-Proline + NAD+ <=> (S)-1-Pyrroline-5-carboxylate + NADH + H+ (R01248, EC 1.5.1.2). Catalysed by pyrroline-5-carboxylate reductase: A6J88_03750.
4-Guanidinobutanamide => 4-Guanidinobutanoate. 4-Guanidinobutanamide + H2O <=> 4-Guanidinobutanoate + Ammonia (R03180, EC 3.5.1.4). Catalysed by amidase: A6J88_02270.
4-Aminobutyraldehyde => 4-Aminobutanoate. 4-Aminobutyraldehyde + NADP+ + H2O <=> 4-Aminobutanoate + NADPH + H+ (R01986, EC 1.2.1.3). Catalysed by aldehyde dehydrogenase (NAD+): A6J88_06175.
4-Aminobutyraldehyde => 4-Aminobutanoate. 4-Aminobutyraldehyde + NAD+ + H2O <=> 4-Aminobutanoate + NADH + H+ (R02549, EC 1.2.1.3). Catalysed by aldehyde dehydrogenase (NAD+): A6J88_06175.
L-Glutamate 5-semialdehyde => L-Glutamate. L-Glutamate 5-semialdehyde + NAD+ + H2O <=> L-Glutamate + NADH + H+ (R00245, EC 1.2.1.88). Catalysed by RHH-type transcriptional regulator, proline utilization regulon repressor / proline dehydrogenase / delta 1-pyrroline-5-carboxylate dehydrogenase: A6J88_01190.
(S)-1-Pyrroline-5-carboxylate => L-Glutamate. (S)-1-Pyrroline-5-carboxylate + NAD+ + 2 H2O <=> L-Glutamate + NADH + H+ (R00707, EC 1.2.1.88). Catalysed by RHH-type transcriptional regulator, proline utilization regulon repressor / proline dehydrogenase / delta 1-pyrroline-5-carboxylate dehydrogenase: A6J88_01190.
L-1-Pyrroline-3-hydroxy-5-carboxylate => Hydroxyproline. Hydroxyproline + NAD+ <=> L-1-Pyrroline-3-hydroxy-5-carboxylate + NADH + H+ (R03291, EC 1.5.1.2). Catalysed by pyrroline-5-carboxylate reductase: A6J88_03750.
L-1-Pyrroline-3-hydroxy-5-carboxylate => Hydroxyproline. Hydroxyproline + NADP+ <=> L-1-Pyrroline-3-hydroxy-5-carboxylate + NADPH + H+ (R03293, EC 1.5.1.2). Catalysed by pyrroline-5-carboxylate reductase: A6J88_03750.
L-4-Hydroxyglutamate semialdehyde => L-erythro-4-Hydroxyglutamate. L-erythro-4-Hydroxyglutamate + NADH + H+ <=> L-4-Hydroxyglutamate semialdehyde + NAD+ + H2O (R05051, EC 1.2.1.88). Catalysed by RHH-type transcriptional regulator, proline utilization regulon repressor / proline dehydrogenase / delta 1-pyrroline-5-carboxylate dehydrogenase: A6J88_01190.
L-erythro-4-Hydroxyglutamate => (4R)-4-Hydroxy-2-oxoglutarate. L-erythro-4-Hydroxyglutamate + 2-Oxoglutarate <=> (4R)-4-Hydroxy-2-oxoglutarate + L-Glutamate (R05052, EC 2.6.1.1). Catalysed by aspartate aminotransferase: A6J88_01530.
L-1-Pyrroline-3-hydroxy-5-carboxylate => L-erythro-4-Hydroxyglutamate. L-1-Pyrroline-3-hydroxy-5-carboxylate + NAD+ + 2 H2O <=> L-erythro-4-Hydroxyglutamate + NADH + H+ (R04444, EC 1.2.1.88). Catalysed by RHH-type transcriptional regulator, proline utilization regulon repressor / proline dehydrogenase / delta 1-pyrroline-5-carboxylate dehydrogenase: A6J88_01190.
L-1-Pyrroline-3-hydroxy-5-carboxylate => L-erythro-4-Hydroxyglutamate. L-1-Pyrroline-3-hydroxy-5-carboxylate + NADP+ + 2 H2O <=> L-erythro-4-Hydroxyglutamate + NADPH + H+ (R04445, EC 1.2.1.88). Catalysed by RHH-type transcriptional regulator, proline utilization regulon repressor / proline dehydrogenase / delta 1-pyrroline-5-carboxylate dehydrogenase: A6J88_01190.
Peptide => L-Proline. Peptide + H2O <=> L-Proline + Peptide (R00135, EC 3.4.11.5). Catalysed by proline iminopeptidase: pip (A6J88_05445).

Modules complete in this genome:
Proline biosynthesis, glutamate => proline (M00015)
Proline degradation, proline => glutamate (M00970)
